# GC
Organism: Equus caballus

Receptors in cell-cell communication lists:
LRP2: listed by ConnectomeDB2025; inferred from the human pair; PMID 18194670